Bacterial secretion system - Thermocaproicibacter melissae
KEGG pathway tmel03070
Organism: Thermocaproicibacter melissae (Prokaryotes > Bacteria > Clostridia > Thermocaproicibacter)
The steps and any description are KEGG's general ones. This genome's genes are matched to them by orthology.
Class: Environmental Information Processing > Membrane transport

## Genes
* NOG13_08525: SecD/SecF family protein translocase subunit [K03072]
* secF (NOG13_08520): protein translocase subunit SecF [K03074]
* secE (NOG13_06170): preprotein translocase subunit SecE [K03073]
* secG (NOG13_04075): preprotein translocase subunit SecG [K03075]
* secY (NOG13_00455): preprotein translocase subunit SecY [K03076]
* yajC (NOG13_03635): preprotein translocase subunit YajC [K03210]
* secA (NOG13_07955): preprotein translocase subunit SecA [K03070; EC 7.4.2.8]
* ftsY (NOG13_03990): signal recognition particle-docking protein FtsY [K03110]
* ffh (NOG13_02310): signal recognition particle protein [K03106; EC 3.6.5.4]
